Organism: Lysobacter enzymogenes. Proteins placed by automatic annotation (unreviewed entries).

Member: thymidylate synthase (EC 2.1.1.45). Genes: thyA (GLE_3920, A0A0S2DL42)
  dUMP + (6R)-5,10-methylene-5,6,7,8-tetrahydrofolate = 7,8-dihydrofolate + dTMP [RHEA:12104]

Pathway: dTTP biosynthesis (pyrimidine metabolism) in Lysobacter enzymogenes.
